Photobacterium_phosphoreum_S22_bc18_testmultiplegenomes (TheMEMOLab/SalmonMicrobialGenomeAtlas_SMGA): Pyrimidine metabolism
Organism: Photobacterium phosphoreum
64 reactions and 41 genes.
The model file names no subsystems; reactions are grouped by the subsystem or pathway that their identifiers have in BiGG, VMH, KEGG or MetaCyc, so a group may be only a fragment of its pathway.

reaction | equation | compartment | EC | gene rule | PMID
R_rxn00107: ATP 2 deoxy 5 hydroxymethylcytidine 5 diphosphate phosphotransferase | ATP + 2do5hmc5dp → ADP + 2do5hmc5tp | cytosol | 2.7.4.6 | Photobacterium_phosphoreum_S22_bc18__testmultiplegenomes.RAST.CDS.192 | -
R_rxn00117: ATP UDP phosphotransferase | ATP + UDP ⇌ ADP + UTP | cytosol | 2.7.4.6 | Photobacterium_phosphoreum_S22_bc18__testmultiplegenomes.RAST.CDS.192 | -
R_rxn00368: UTP cytidine 5 phosphotransferase | UTP + Cytidine → H+ + UDP + CMP | cytosol | 2.7.1.48 | Photobacterium_phosphoreum_S22_bc18__testmultiplegenomes.RAST.CDS.1626 | -
R_rxn00410: UTP ammonia ligase ADP forming | ATP + Ammonium + UTP → 2 H+ + ADP + Phosphate + CTP | cytosol | 6.3.4.2 | Photobacterium_phosphoreum_S22_bc18__testmultiplegenomes.RAST.CDS.2100 | -
R_rxn00367: CTP diphosphohydrolase diphosphate forming | H2O + CTP → 2 H+ + Diphosphate + CMP | cytosol | 3.6.1.-, 3.6.1.65, 3.6.1.8 | Photobacterium_phosphoreum_S22_bc18__testmultiplegenomes.RAST.CDS.2101 | -
R_rxn00407: CTP aminohydrolase | H2O + H+ + CTP → Ammonium + UTP | cytosol | 3.5.4.13 | Photobacterium_phosphoreum_S22_bc18__testmultiplegenomes.RAST.CDS.1625 | -
R_rxn00412: UTP L glutamine amido ligase ADP forming | ATP + H2O + L-Glutamine + UTP → 2 H+ + ADP + Phosphate + L-Glutamate + CTP | cytosol | 6.3.4.2 | Photobacterium_phosphoreum_S22_bc18__testmultiplegenomes.RAST.CDS.2100 | -
R_rxn00409: ATP CDP phosphotransferase | ATP + CDP ⇌ ADP + CTP | cytosol | 2.7.4.6 | Photobacterium_phosphoreum_S22_bc18__testmultiplegenomes.RAST.CDS.192 | -
R_rxn05235: 2 Deoxyuridine 5 triphosphate oxydized thioredoxin 2 oxidoreductase | CTP + Reduced thioredoxin → H2O + DCTP + Oxidized thioredoxin | cytosol | 1.17.4.2 | Photobacterium_phosphoreum_S22_bc18__testmultiplegenomes.RAST.CDS.3341 | -
R_rxn01672: dCTP aminohydrolase | H2O + H+ + DCTP → Ammonium + DUTP | cytosol | 3.5.4.13 | Photobacterium_phosphoreum_S22_bc18__testmultiplegenomes.RAST.CDS.1625 | -
R_rxn01519: dUTP nucleotidohydrolase | H2O + DUTP → 2 H+ + Diphosphate + DUMP | cytosol | 3.6.1.19, 3.6.1.23 | Photobacterium_phosphoreum_S22_bc18__testmultiplegenomes.RAST.CDS.2444 | -
R_rxn01517: ATP dUMP phosphotransferase | ATP + H+ + DUMP ⇌ ADP + DUDP | cytosol | 2.7.4.4, 2.7.4.9 | Photobacterium_phosphoreum_S22_bc18__testmultiplegenomes.RAST.CDS.1605 | -
R_rxn01678: ATP dUDP phosphotransferase | ATP + DUDP ⇌ ADP + DUTP | cytosol | 2.7.4.6 | Photobacterium_phosphoreum_S22_bc18__testmultiplegenomes.RAST.CDS.192 | -
R_rxn01679: dUTP uridine 5 phosphotransferase | Uridine + DUTP ⇌ H+ + UMP + DUDP | cytosol | 2.7.1.48 | Photobacterium_phosphoreum_S22_bc18__testmultiplegenomes.RAST.CDS.1626 | -
R_rxn01706: dUTP cytidine 5 phosphotransferase | Cytidine + DUTP ⇌ H+ + CMP + DUDP | cytosol | 2.7.1.48 | Photobacterium_phosphoreum_S22_bc18__testmultiplegenomes.RAST.CDS.1626 | -
R_rxn00119: ATP UMP phosphotransferase | ATP + H+ + UMP ⇌ ADP + UDP | cytosol | 2.7.4.14, 2.7.4.22, 2.7.4.4 | Photobacterium_phosphoreum_S22_bc18__testmultiplegenomes.RAST.CDS.2013 | -
R_rxn00708: Uridine 5 monophosphate phosphohydrolase | H2O + UMP → Phosphate + Uridine | cytosol | 3.1.3.5 | (Photobacterium_phosphoreum_S22_bc18__testmultiplegenomes.RAST.CDS.159 or Photobacterium_phosphoreum_S22_bc18__testmultiplegenomes.RAST.CDS.2094 or Photobacterium_phosphoreum_S22_bc18__testmultiplegenomes.RAST.CDS.2540) or (Photobacterium_phosphoreum_S22_bc18__testmultiplegenomes.RAST.CDS.1638 or Photobacterium_phosphoreum_S22_bc18__testmultiplegenomes.RAST.CDS.1923 or Photobacterium_phosphoreum_S22_bc18__testmultiplegenomes.RAST.CDS.4077 or Photobacterium_phosphoreum_S22_bc18__testmultiplegenomes.RAST.CDS.3727) or Photobacterium_phosphoreum_S22_bc18__testmultiplegenomes.RAST.CDS.2094 | -
R_rxn00709: ATP uridine 5 phosphotransferase | ATP + Uridine → H+ + ADP + UMP | cytosol | 2.7.1.48 | Photobacterium_phosphoreum_S22_bc18__testmultiplegenomes.RAST.CDS.1626 | -
R_rxn00715: ITP uridine 5 phosphotransferase | ITP + Uridine ⇌ H+ + UMP + IDP | cytosol | 2.7.1.48 | Photobacterium_phosphoreum_S22_bc18__testmultiplegenomes.RAST.CDS.1626 | -
R_rxn00707: ITP cytidine 5 phosphotransferase | Cytidine + ITP ⇌ H+ + CMP + IDP | cytosol | 2.7.1.48 | Photobacterium_phosphoreum_S22_bc18__testmultiplegenomes.RAST.CDS.1626 | -
R_rxn01129: dATP uridine 5 phosphotransferase | Uridine + DATP ⇌ H+ + UMP + DADP | cytosol | 2.7.1.48 | Photobacterium_phosphoreum_S22_bc18__testmultiplegenomes.RAST.CDS.1626 | -
R_rxn01128: dATP cytidine 5 phosphotransferase | Cytidine + DATP ⇌ H+ + CMP + DADP | cytosol | 2.7.1.48 | Photobacterium_phosphoreum_S22_bc18__testmultiplegenomes.RAST.CDS.1626 | -
R_rxn01370: dGTP uridine 5 phosphotransferase | Uridine + DGTP ⇌ H+ + UMP + DGDP | cytosol | 2.7.1.48 | Photobacterium_phosphoreum_S22_bc18__testmultiplegenomes.RAST.CDS.1626 | -
R_rxn01510: dGTP cytidine 5 phosphotransferase | Cytidine + DGTP ⇌ H+ + CMP + DGDP | cytosol | 2.7.1.48 | Photobacterium_phosphoreum_S22_bc18__testmultiplegenomes.RAST.CDS.1626 | -
R_rxn01674: dCTP uridine 5 phosphotransferase | Uridine + DCTP ⇌ H+ + UMP + DCDP | cytosol | 2.7.1.48 | Photobacterium_phosphoreum_S22_bc18__testmultiplegenomes.RAST.CDS.1626 | -
R_rxn01219: ATP dCMP phosphotransferase | ATP + H+ + DCMP ⇌ ADP + DCDP | cytosol | 2.7.4.14, 2.7.4.25 | Photobacterium_phosphoreum_S22_bc18__testmultiplegenomes.RAST.CDS.588 | -
R_rxn01673: ATP dCDP phosphotransferase | ATP + DCDP ⇌ ADP + DCTP | cytosol | 2.7.4.6 | Photobacterium_phosphoreum_S22_bc18__testmultiplegenomes.RAST.CDS.192 | -
R_rxn01705: dCTP cytidine 5 phosphotransferase | Cytidine + DCTP ⇌ H+ + CMP + DCDP | cytosol | 2.7.1.48 | Photobacterium_phosphoreum_S22_bc18__testmultiplegenomes.RAST.CDS.1626 | -
R_rxn00712: UTP uridine 5 phosphotransferase | UTP + Uridine → H+ + UDP + UMP | cytosol | 2.7.1.48 | Photobacterium_phosphoreum_S22_bc18__testmultiplegenomes.RAST.CDS.1626 | -
R_rxn00713: GTP uridine 5 phosphotransferase | GTP + Uridine → H+ + UMP + GDP | cytosol | 2.7.1.48 | Photobacterium_phosphoreum_S22_bc18__testmultiplegenomes.RAST.CDS.1626 | -
R_rxn01366: Uridine phosphate alpha D ribosyltransferase | Phosphate + Uridine ⇌ Uracil + Alpha-D-Ribose 1-phosphate | cytosol | 2.4.2.2, 2.4.2.3 | Photobacterium_phosphoreum_S22_bc18__testmultiplegenomes.RAST.CDS.1578 | -
R_rxn00711: UMP diphosphate phospho alpha D ribosyltransferase | 5-Phospho-alpha-D-ribose 1-diphosphate + Uracil → H+ + Diphosphate + UMP | cytosol | 2.4.2.9 | Photobacterium_phosphoreum_S22_bc18__testmultiplegenomes.RAST.CDS.1971 | -
R_rxn01799: deoxyuridine orthophosphate 2 deoxy D ribosyltransferase | Phosphate + Deoxyuridine ⇌ Uracil + 2-Deoxy-D-ribose 1-phosphate | cytosol | 2.4.2.1, 2.4.2.23, 2.4.2.3 | Photobacterium_phosphoreum_S22_bc18__testmultiplegenomes.RAST.CDS.1809 or Photobacterium_phosphoreum_S22_bc18__testmultiplegenomes.RAST.CDS.4127 or Photobacterium_phosphoreum_S22_bc18__testmultiplegenomes.RAST.CDS.83 | -
R_rxn01146: thymidine phosphate deoxy alpha D ribosyltransferase | Phosphate + Thymidine ⇌ Thymine + 2-Deoxy-D-ribose 1-phosphate | cytosol | 2.4.2.2, 2.4.2.4 | Photobacterium_phosphoreum_S22_bc18__testmultiplegenomes.RAST.CDS.81 | -
R_rxn01516: dTTP uridine 5 phosphotransferase | Uridine + DTTP → H+ + UMP + DTDP | cytosol | 2.7.1.48 | Photobacterium_phosphoreum_S22_bc18__testmultiplegenomes.RAST.CDS.1626 | -
R_rxn01512: ATP dTDP phosphotransferase | ATP + DTDP ⇌ ADP + DTTP | cytosol | 2.7.4.6 | Photobacterium_phosphoreum_S22_bc18__testmultiplegenomes.RAST.CDS.192 | -
R_rxn01515: dTTP cytidine 5 phosphotransferase | Cytidine + DTTP → H+ + CMP + DTDP | cytosol | 2.7.1.48 | Photobacterium_phosphoreum_S22_bc18__testmultiplegenomes.RAST.CDS.1626 | -
R_rxn01513: ATP dTMP phosphotransferase | ATP + H+ + DTMP ⇌ ADP + DTDP | cytosol | 2.7.4.12, 2.7.4.13, 2.7.4.9 | Photobacterium_phosphoreum_S22_bc18__testmultiplegenomes.RAST.CDS.1605 | -
R_rxn01520: 5 10 Methylenetetrahydrofolate dUMP C methyltransferase | 5,10-Methylenetetrahydrofolate + DUMP → 7,8-Dihydrofolate + DTMP | cytosol | 2.1.1.45 | Photobacterium_phosphoreum_S22_bc18__testmultiplegenomes.RAST.CDS.31 | -
R_rxn01145: Thymidylate 5 phosphohydrolase | H2O + DTMP → Phosphate + Thymidine | cytosol | 3.1.3.35, 3.1.3.5 | (Photobacterium_phosphoreum_S22_bc18__testmultiplegenomes.RAST.CDS.2094 or Photobacterium_phosphoreum_S22_bc18__testmultiplegenomes.RAST.CDS.2540 or Photobacterium_phosphoreum_S22_bc18__testmultiplegenomes.RAST.CDS.159) or (Photobacterium_phosphoreum_S22_bc18__testmultiplegenomes.RAST.CDS.4077 or Photobacterium_phosphoreum_S22_bc18__testmultiplegenomes.RAST.CDS.1923 or Photobacterium_phosphoreum_S22_bc18__testmultiplegenomes.RAST.CDS.1638 or Photobacterium_phosphoreum_S22_bc18__testmultiplegenomes.RAST.CDS.3727) or Photobacterium_phosphoreum_S22_bc18__testmultiplegenomes.RAST.CDS.2094 | -
R_rxn01143: ATP thymidine 5 phosphotransferase | ATP + Thymidine → H+ + ADP + DTMP | cytosol | 2.7.1.21 | Photobacterium_phosphoreum_S22_bc18__testmultiplegenomes.RAST.CDS.475 | -
R_rxn01521: 2 Deoxyuridine 5 monophosphate phosphohydrolase | H2O + DUMP → Phosphate + Deoxyuridine | cytosol | 3.1.3.5 | Photobacterium_phosphoreum_S22_bc18__testmultiplegenomes.RAST.CDS.2094 or Photobacterium_phosphoreum_S22_bc18__testmultiplegenomes.RAST.CDS.2094 or (Photobacterium_phosphoreum_S22_bc18__testmultiplegenomes.RAST.CDS.4077 or Photobacterium_phosphoreum_S22_bc18__testmultiplegenomes.RAST.CDS.1638 or Photobacterium_phosphoreum_S22_bc18__testmultiplegenomes.RAST.CDS.1923 or Photobacterium_phosphoreum_S22_bc18__testmultiplegenomes.RAST.CDS.3727) or (Photobacterium_phosphoreum_S22_bc18__testmultiplegenomes.RAST.CDS.2094 or Photobacterium_phosphoreum_S22_bc18__testmultiplegenomes.RAST.CDS.2540 or Photobacterium_phosphoreum_S22_bc18__testmultiplegenomes.RAST.CDS.159) | -
R_rxn01518: ATP deoxyuridine 5 phosphotransferase | ATP + Deoxyuridine → H+ + ADP + DUMP | cytosol | 2.7.1.21 | Photobacterium_phosphoreum_S22_bc18__testmultiplegenomes.RAST.CDS.475 | -
R_rxn00463: Uridine triphosphate pyrophosphohydrolase | H2O + UTP → 2 H+ + Diphosphate + UMP | cytosol | 3.6.1.19, 3.6.1.8 | Photobacterium_phosphoreum_S22_bc18__testmultiplegenomes.RAST.CDS.2101 | -
R_rxn05236: 2 Deoxyuridine 5 triphosphate oxydized thioredoxin 2 oxidoreductase | UTP + Reduced thioredoxin → H2O + DUTP + Oxidized thioredoxin | cytosol | 1.17.4.2 | Photobacterium_phosphoreum_S22_bc18__testmultiplegenomes.RAST.CDS.3341 | -
R_rxn00212: UDP glucose glucophosphohydrolase | H2O + UDPglucose → 2 H+ + UMP + D-Glucose 1-phosphate | cytosol | 3.6.1.45, 3.6.1.8, 3.6.1.9 | Photobacterium_phosphoreum_S22_bc18__testmultiplegenomes.RAST.CDS.1923 | -
R_rxn00362: Cytidine 5 monophosphate phosphoribohydrolase | H2O + CMP ⇌ Alpha-D-Ribose 5-phosphate + Cytosine | cytosol | 3.2.2.10 | Photobacterium_phosphoreum_S22_bc18__testmultiplegenomes.RAST.CDS.2031 | -
R_rxn00363: Cytidine 5 monophosphate phosphohydrolase | H2O + CMP → Phosphate + Cytidine | cytosol | 3.1.3.5, 3.1.3.91 | (Photobacterium_phosphoreum_S22_bc18__testmultiplegenomes.RAST.CDS.2094 or Photobacterium_phosphoreum_S22_bc18__testmultiplegenomes.RAST.CDS.2540 or Photobacterium_phosphoreum_S22_bc18__testmultiplegenomes.RAST.CDS.159) or (Photobacterium_phosphoreum_S22_bc18__testmultiplegenomes.RAST.CDS.1638 or Photobacterium_phosphoreum_S22_bc18__testmultiplegenomes.RAST.CDS.1923 or Photobacterium_phosphoreum_S22_bc18__testmultiplegenomes.RAST.CDS.4077 or Photobacterium_phosphoreum_S22_bc18__testmultiplegenomes.RAST.CDS.3727) or Photobacterium_phosphoreum_S22_bc18__testmultiplegenomes.RAST.CDS.2094 | -
R_rxn00365: ATP cytidine 5 phosphotransferase | ATP + Cytidine → H+ + ADP + CMP | cytosol | 2.7.1.-, 2.7.1.213, 2.7.1.48 | Photobacterium_phosphoreum_S22_bc18__testmultiplegenomes.RAST.CDS.1626 | -
R_rxn00369: GTP cytidine 5 phosphotransferase | GTP + Cytidine → H+ + GDP + CMP | cytosol | 2.7.1.-, 2.7.1.48 | Photobacterium_phosphoreum_S22_bc18__testmultiplegenomes.RAST.CDS.1626 | -
R_rxn01368: Cytidine aminohydrolase | H2O + H+ + Cytidine → Ammonium + Uridine | cytosol | 3.5.4.5 | Photobacterium_phosphoreum_S22_bc18__testmultiplegenomes.RAST.CDS.1167 | -
R_rxn00364: ATP CMP phosphotransferase | ATP + H+ + CMP ⇌ ADP + CDP | cytosol | 2.7.4.14, 2.7.4.25 | Photobacterium_phosphoreum_S22_bc18__testmultiplegenomes.RAST.CDS.588 | -
R_rxn06076: 2 Deoxycytidine diphosphate oxidized thioredoxin 2 oxidoreductase | CDP + Reduced thioredoxin → H2O + DCDP + Oxidized thioredoxin | cytosol | 1.17.4.1 | (Photobacterium_phosphoreum_S22_bc18__testmultiplegenomes.RAST.CDS.1128 and Photobacterium_phosphoreum_S22_bc18__testmultiplegenomes.RAST.CDS.1127 and Photobacterium_phosphoreum_S22_bc18__testmultiplegenomes.RAST.CDS.1126) or Photobacterium_phosphoreum_S22_bc18__testmultiplegenomes.RAST.CDS.573 or Photobacterium_phosphoreum_S22_bc18__testmultiplegenomes.RAST.CDS.574 | -
R_rxn00414: hydrogen carbonate L glutamine amido ligase ADP forming carbamate phosphorylating | 2 ATP + H2O + L-Glutamine + Bicarbonate → 2 H+ + 2 ADP + Phosphate + L-Glutamate + Carbamoyl phosphate | cytosol | 6.3.5.5 | Photobacterium_phosphoreum_S22_bc18__testmultiplegenomes.RAST.CDS.48 and Photobacterium_phosphoreum_S22_bc18__testmultiplegenomes.RAST.CDS.49 | -
R_rxn01018: carbamoyl phosphate L aspartate carbamoyltransferase | Carbamoyl phosphate + L-Aspartate → H+ + Phosphate + N-Carbamoyl-L-aspartate | cytosol | 2.1.3.2 | Photobacterium_phosphoreum_S22_bc18__testmultiplegenomes.RAST.CDS.2984 or Photobacterium_phosphoreum_S22_bc18__testmultiplegenomes.RAST.CDS.2983 | -
R_rxn01465: S dihydroorotate amidohydrolase | H2O + dhor_S ⇌ H+ + N-Carbamoyl-L-aspartate | cytosol | 3.5.2.3 | Photobacterium_phosphoreum_S22_bc18__testmultiplegenomes.RAST.CDS.629 | -
R_rxn01218: 2 Deoxycytidine 5 monophosphate phosphohydrolase | H2O + DCMP → Phosphate + Deoxycytidine | cytosol | 3.1.3.-, 3.1.3.5 | Photobacterium_phosphoreum_S22_bc18__testmultiplegenomes.RAST.CDS.2094 or (Photobacterium_phosphoreum_S22_bc18__testmultiplegenomes.RAST.CDS.3727 or Photobacterium_phosphoreum_S22_bc18__testmultiplegenomes.RAST.CDS.1638 or Photobacterium_phosphoreum_S22_bc18__testmultiplegenomes.RAST.CDS.1923 or Photobacterium_phosphoreum_S22_bc18__testmultiplegenomes.RAST.CDS.4077) or (Photobacterium_phosphoreum_S22_bc18__testmultiplegenomes.RAST.CDS.159 or Photobacterium_phosphoreum_S22_bc18__testmultiplegenomes.RAST.CDS.2540 or Photobacterium_phosphoreum_S22_bc18__testmultiplegenomes.RAST.CDS.2094) | -
R_rxn01800: Deoxycytidine aminohydrolase | H2O + H+ + Deoxycytidine → Ammonium + Deoxyuridine | cytosol | 3.5.4.14, 3.5.4.5 | Photobacterium_phosphoreum_S22_bc18__testmultiplegenomes.RAST.CDS.1167 | -
R_rxn01362: Orotidine 5 phosphate diphosphate phospho alpha D ribosyl transferase | 5-Phospho-alpha-D-ribose 1-diphosphate + Orotate → H+ + Diphosphate + Orotidine 5'-phosphate | cytosol | 2.4.2.10 | Photobacterium_phosphoreum_S22_bc18__testmultiplegenomes.RAST.CDS.2446 | -
R_rxn00710: orotidine 5 phosphate carboxy lyase UMP forming | H+ + Orotidine 5'-phosphate → CO2 + UMP | cytosol | 4.1.1.23 | Photobacterium_phosphoreum_S22_bc18__testmultiplegenomes.RAST.CDS.593 | -
R_rxn02522: 2 3 Cyclic UMP 3 nucleotidohydrolase | H2O + 2',3'-Cyclic UMP → H+ + 3 UMP | cytosol | 3.1.4.16 | Photobacterium_phosphoreum_S22_bc18__testmultiplegenomes.RAST.CDS.2893 or Photobacterium_phosphoreum_S22_bc18__testmultiplegenomes.RAST.CDS.1638 | -
R_rxn02762: 2 3 Cyclic CMP 3 nucleotidohydrolase | H2O + 2',3'-Cyclic CMP → H+ + 3 CMP | cytosol | 3.1.4.16 | Photobacterium_phosphoreum_S22_bc18__testmultiplegenomes.RAST.CDS.1638 or Photobacterium_phosphoreum_S22_bc18__testmultiplegenomes.RAST.CDS.2893 | -
R_rxn05289: NADPH oxidized thioredoxin oxidoreductase | NADP+ + Reduced thioredoxin → H+ + NADPH + Oxidized thioredoxin | cytosol | 1.6.4.5, 1.8.1.9 | Photobacterium_phosphoreum_S22_bc18__testmultiplegenomes.RAST.CDS.1645 | -
R_rxn06075: 2 Deoxyuridine 5 diphosphate oxidized thioredoxin 2 oxidoreductase | UDP + Reduced thioredoxin → H2O + DUDP + Oxidized thioredoxin | cytosol | 1.17.4.1 | (Photobacterium_phosphoreum_S22_bc18__testmultiplegenomes.RAST.CDS.1128 and Photobacterium_phosphoreum_S22_bc18__testmultiplegenomes.RAST.CDS.1127 and Photobacterium_phosphoreum_S22_bc18__testmultiplegenomes.RAST.CDS.1126) or Photobacterium_phosphoreum_S22_bc18__testmultiplegenomes.RAST.CDS.573 or Photobacterium_phosphoreum_S22_bc18__testmultiplegenomes.RAST.CDS.574 | -